Pathway: Glycolysis / Gluconeogenesis - Aceticella autotrophica
KEGG pathway aaut00010
Organism: Aceticella autotrophica (Prokaryotes > Bacteria > Clostridia > Aceticella)
Derived from the reference map by orthology, which does not show that the pathway is active here.
Only part of this genome's gene assignments is listed here.
Class: Metabolism > Carbohydrate metabolism

Glycolysis is the process of converting glucose into pyruvate and generating small amounts of ATP (energy) and NADH (reducing power). It is a central pathway that produces important precursor metabolites: six-carbon compounds of glucose-6P and fructose-6P and three-carbon compounds of glycerone-P, glyceraldehyde-3P, glycerate-3P, phosphoenolpyruvate, and pyruvate. Acetyl-CoA, another important precursor metabolite, is produced by oxidative decarboxylation of pyruvate. When the enzyme genes of this pathway are examined in completely sequenced genomes, the reaction steps of three-carbon compounds from glycerone-P to pyruvate form a conserved core module, which is found in almost all organisms and which sometimes contains operon structures in bacterial genomes. Gluconeogenesis is a synthesis pathway of glucose from noncarbohydrate precursors. It is essentially a reversal of glycolysis with minor variations of alternative paths.

Glycolysis (Embden-Meyerhof pathway), glucose => pyruvate (module M00001, complete in this genome):
(1) alpha-D-Glucose => alpha-D-Glucose 6-phosphate. ATP + alpha-D-Glucose <=> ADP + alpha-D-Glucose 6-phosphate (R01786, EC 2.7.1.2). Catalysed by glucokinase: ACETAC_09365.
(2) alpha-D-Glucose 6-phosphate <=> D-Fructose 6-phosphate (R13199, EC 5.3.1.9). Catalysed by glucose-6-phosphate isomerase: ACETAC_04395.
(3) D-Fructose 6-phosphate => D-Fructose 1,6-bisphosphate. ATP + D-Fructose 6-phosphate <=> ADP + D-Fructose 1,6-bisphosphate (R00756, EC 2.7.1.11). Catalysed by 6-phosphofructokinase 1: pfkA (ACETAC_04665); ATP-dependent phosphofructokinase / diphosphate-dependent phosphofructokinase: ACETAC_01750.
(4) D-Fructose 1,6-bisphosphate <=> Glycerone phosphate + D-Glyceraldehyde 3-phosphate (R01068, EC 4.1.2.13). Catalysed by fructose 1,6-bisphosphate aldolase/phosphatase: ACETAC_02220; fructose-bisphosphate aldolase, class II: ACETAC_09275; fructose-bisphosphate aldolase / 6-deoxy-5-ketofructose 1-phosphate synthase: ACETAC_00835.
(5) Glycerone phosphate <=> D-Glyceraldehyde 3-phosphate. D-Glyceraldehyde 3-phosphate <=> Glycerone phosphate (R01015, EC 5.3.1.1). Catalysed by triosephosphate isomerase (TIM): ACETAC_02625.
(6) D-Glyceraldehyde 3-phosphate <=> 3-Phospho-D-glyceroyl phosphate. D-Glyceraldehyde 3-phosphate + Orthophosphate + NAD+ <=> 3-Phospho-D-glyceroyl phosphate + NADH + H+ (R01061, EC 1.2.1.12). Catalysed by glyceraldehyde 3-phosphate dehydrogenase (phosphorylating): gap (ACETAC_02615).
(7) 3-Phospho-D-glyceroyl phosphate <=> 3-Phospho-D-glycerate. ATP + 3-Phospho-D-glycerate <=> ADP + 3-Phospho-D-glyceroyl phosphate (R01512, EC 2.7.2.3). Catalysed by phosphoglycerate kinase: ACETAC_02620.
(8) 3-Phospho-D-glycerate <=> 2-Phospho-D-glycerate. 2-Phospho-D-glycerate <=> 3-Phospho-D-glycerate (R01518, EC 5.4.2.12). Catalysed by 2,3-bisphosphoglycerate-independent phosphoglycerate mutase: ACETAC_02630.
(9) 2-Phospho-D-glycerate <=> Phosphoenolpyruvate. 2-Phospho-D-glycerate <=> Phosphoenolpyruvate + H2O (R00658, EC 4.2.1.11). Catalysed by enolase 1/2/3: eno (ACETAC_02635).
(10) Phosphoenolpyruvate => Pyruvate. ATP + Pyruvate <=> ADP + Phosphoenolpyruvate (R00200, EC 2.7.1.40). Catalysed by pyruvate kinase: pyk (ACETAC_04670).

Gluconeogenesis, oxaloacetate => fructose-6P (module M00003, complete in this genome):
(1) Oxaloacetate => Phosphoenolpyruvate. ATP + Oxaloacetate <=> ADP + Phosphoenolpyruvate + CO2 (R00341, EC 4.1.1.49). Catalysed by phosphoenolpyruvate carboxykinase (ATP): pckA (ACETAC_00715).
(2) Phosphoenolpyruvate <=> 2-Phospho-D-glycerate. Reaction R00658 (eno), as in step 9 of module M00001.
(3) 2-Phospho-D-glycerate <=> 3-Phospho-D-glycerate. Reaction R01518 (ACETAC_02630), as in step 8 of module M00001.
(4) 3-Phospho-D-glycerate <=> 3-Phospho-D-glyceroyl phosphate. Reaction R01512 (ACETAC_02620), as in step 7 of module M00001.
(5) 3-Phospho-D-glyceroyl phosphate <=> D-Glyceraldehyde 3-phosphate. Reaction R01061 (gap), as in step 6 of module M00001.
(6) D-Glyceraldehyde 3-phosphate <=> Glycerone phosphate. Reaction R01015 (ACETAC_02625), as in step 5 of module M00001.
(7) Glycerone phosphate + D-Glyceraldehyde 3-phosphate <=> D-Fructose 1,6-bisphosphate. Reaction R01068 (ACETAC_02220, ACETAC_09275, ACETAC_00835), as in step 4 of module M00001.
(8) D-Fructose 1,6-bisphosphate => D-Fructose 6-phosphate. D-Fructose 1,6-bisphosphate + H2O <=> D-Fructose 6-phosphate + Orthophosphate (R00762, EC 3.1.3.11). Catalysed by fructose 1,6-bisphosphate aldolase/phosphatase: ACETAC_02220.

Further reactions:
* Pyruvate <=> Acetyl-CoA. 2 Reduced ferredoxin + Acetyl-CoA + CO2 + 2 H+ <=> 2 Oxidized ferredoxin + Pyruvate + CoA (R01196, EC 1.2.7.1, 1.2.7.11). Catalysed by 2-oxoglutarate/2-oxoacid ferredoxin oxidoreductase subunit alpha: ACETAC_10430; 2-oxoglutarate/2-oxoacid ferredoxin oxidoreductase subunit beta: ACETAC_10425; pyruvate-ferredoxin/flavodoxin oxidoreductase: nifJ (ACETAC_08470).
* Enzyme N6-(dihydrolipoyl)lysine <=> Enzyme N6-(lipoyl)lysine. Enzyme N6-(dihydrolipoyl)lysine + NAD+ <=> Enzyme N6-(lipoyl)lysine + NADH + H+ (R07618, EC 1.8.1.4). Catalysed by dihydrolipoyl dehydrogenase: lpdA (ACETAC_02245), lpdA (ACETAC_10560).
* beta-D-Glucose => beta-D-Glucose 6-phosphate. ATP + beta-D-Glucose <=> ADP + beta-D-Glucose 6-phosphate (R01600, EC 2.7.1.2). Catalysed by glucokinase: ACETAC_09365.
* alpha-D-Glucose 6-phosphate <=> beta-D-Glucose 6-phosphate (R02739, EC 5.3.1.9). Catalysed by glucose-6-phosphate isomerase: ACETAC_04395.
* alpha-D-Glucose 6-phosphate <=> beta-D-Fructose 6-phosphate (R02740, EC 5.3.1.9). Catalysed by glucose-6-phosphate isomerase: ACETAC_04395.
* D-Fructose 6-phosphate <=> D-Fructose 1,6-bisphosphate. Diphosphate + D-Fructose 6-phosphate <=> Orthophosphate + D-Fructose 1,6-bisphosphate (R00764, EC 2.7.1.90). Catalysed by ATP-dependent phosphofructokinase / diphosphate-dependent phosphofructokinase: ACETAC_01750.
* D-Glyceraldehyde 3-phosphate => 3-Phospho-D-glycerate. D-Glyceraldehyde 3-phosphate + NADP+ + H2O <=> 3-Phospho-D-glycerate + NADPH + H+ (R01058, EC 1.2.1.9). Catalysed by glyceraldehyde-3-phosphate dehydrogenase (NADP+): ACETAC_04405.
* Pyruvate <=> Phosphoenolpyruvate. ATP + Pyruvate + H2O <=> AMP + Phosphoenolpyruvate + Orthophosphate (R00199, EC 2.7.9.2). Catalysed by pyruvate, water dikinase: ppsA (ACETAC_02185).
* Ethanol <=> Acetaldehyde. Ethanol + NAD+ <=> Acetaldehyde + NADH + H+ (R00754, EC 1.1.1.1). Catalysed by alcohol dehydrogenase, propanol-preferring: ACETAC_08230.
* D-Glucose 1-phosphate <=> alpha-D-Glucose 6-phosphate (R00959, EC 5.4.2.2). Catalysed by phosphoglucomutase: ACETAC_05405; phosphomannomutase / phosphoglucomutase: ACETAC_03805.

Modules complete in this genome:
* Glycolysis, core module involving three-carbon compounds (M00002)
* Gluconeogenesis, oxaloacetate => fructose-6P (M00003)
* Glycolysis (Embden-Meyerhof pathway), glucose => pyruvate (M00001)
* Pyruvate oxidation, pyruvate => acetyl-CoA (M00307)
